D-alanine biosynthesis in Tengunoibacter tsumagoiensis

Class: Amino-acid biosynthesis. Proteins placed by automatic annotation (unreviewed entries).

Sub-pathway: D-alanine from L-alanine
Step 1 of 1: alanine racemase (EC 5.1.1.1). Genes: murF (KTT_12120, A0A401ZWW4)
  L-alanine = D-alanine [RHEA:20249]
